Organism: Phallusia mammillata. Proteins placed by automatic annotation (unreviewed entries).

Sub-pathway: isopentenyl diphosphate from (R)-mevalonate
Step 1 of 3: mevalonate kinase (EC 2.7.1.36). Genes: Pmvk-002 (A0A6F9DNG7)
  (R)-mevalonate + ATP = (R)-5-phosphomevalonate + ADP + H(+) [RHEA:17065]

Not placed at a step:
Other members. Genes: Pmvk-003 (A0A6F9DQ08)

Pathway: isopentenyl diphosphate biosynthesis via mevalonate pathway (isoprenoid biosynthesis) in Phallusia mammillata.
